Molybdopterin biosynthesis in Calocera cornea HHB12733

Class: Cofactor biosynthesis. Proteins placed by automatic annotation (unreviewed entries).

Member: molybdopterin molybdotransferase (EC 2.10.1.1); molybdopterin adenylyltransferase (EC 2.7.7.75). Genes: CALCODRAFT_461716 (A0A165C954)
  adenylyl-molybdopterin + molybdate = Mo-molybdopterin + AMP + H(+) [RHEA:35047]
  molybdopterin + ATP + H(+) = adenylyl-molybdopterin + diphosphate [RHEA:31331]
Member: cyclic pyranopterin monophosphate synthase (EC 4.6.1.17); GTP 3',8-cyclase (EC 4.1.99.22). Genes: CALCODRAFT_524932 (A0A165E5E2)
  (8S)-3',8-cyclo-7,8-dihydroguanosine 5'-triphosphate = cyclic pyranopterin phosphate + diphosphate [RHEA:49580]
  GTP + AH2 + S-adenosyl-L-methionine = (8S)-3',8-cyclo-7,8-dihydroguanosine 5'-triphosphate + 5'-deoxyadenosine + L-methionine + A + H(+) [RHEA:49576]
